# Solute transport > channels > chloride anion channel (VCCN)

Organism: Chara braunii
Source: MapMan bin assignment (PLAZA 5.0)

Genes assigned to this bin (3):
- BEST1.1
- BEST1.2
- BEST1.3

Identifier: 24.3.8
Parent bin: Solute transport > channels
